Triacylglycerol biosynthesis in Mycolicibacterium sphagni

Class: Glycerolipid metabolism. Proteins placed by automatic annotation (unreviewed entries).

Member: diacylglycerol O-acyltransferase (EC 2.3.1.20). Genes: CG716_25225 (A0A255D801), CG716_24585 (A0A255D888), CG716_24405 (A0A255D9I9), CG716_24460 (A0A255D9K0), CG716_22615 (A0A255DAI4), CG716_19440 (A0A255DD59), CG716_06150 (A0A255DV51)
  an acyl-CoA + a 1,2-diacyl-sn-glycerol = a triacyl-sn-glycerol + CoA [RHEA:10868]
